Organism: Pseudarthrobacter chlorophenolicus A6, genome GCF_000022025.1 (Actinomycetota); 3 of 6 orthologous groups of one pathway present.

- PpsA, Phosphoenolpyruvate synthase/pyruvate phosphate dikinase (COG0574; EC 2.7.9.1;EC 2.7.9.2): ACHL_RS00615 (WP_012630860.1, 800 aa), ACHL_RS03005 (WP_015935830.1, 950 aa), ACHL_RS10475 (WP_015937268.1, 804 aa), ACHL_RS18115 (WP_015938765.1, 902 aa)
- PckG, Phosphoenolpyruvate carboxykinase, GTP-dependent (COG1274; EC 4.1.1.32): ACHL_RS04080 (WP_043793760.1, 608 aa)
- SuhB, Archaeal fructose-1,6-bisphosphatase (COG0483; EC 3.1.3.11): ACHL_RS04695 (WP_015936147.1, 276 aa), ACHL_RS06755 (WP_015936556.1, 269 aa), ACHL_RS12065 (WP_015937565.1, 270 aa)
Not found in this genome: PckA (COG1866), Fbp (COG0158), FbpC (COG3855)

Pathway or system: Gluconeogenesis.
